MapMan bin: Vesicle trafficking > Golgi-ER retrograde trafficking > Coat protein I (COPI) coatomer machinery
Species: Fragaria vesca
Database: MapMan bin assignment (PLAZA 5.0)
Identifier: 22.2.1
Parent bin: Vesicle trafficking > Golgi-ER retrograde trafficking
Child terms with annotated genes: Vesicle trafficking > Golgi-ER retrograde trafficking > Coat protein I (COPI) coatomer machinery > coat protein complex (14)

Vesicle trafficking > Golgi-ER retrograde trafficking > Coat protein I (COPI) coatomer machinery > coat protein complex (14):
FvH4_1g05170, FvH4_1g05510, FvH4_2g08660, FvH4_3g06220, FvH4_3g06280, FvH4_3g10280, FvH4_3g11400, FvH4_4g12700, FvH4_5g12340, FvH4_5g25700, FvH4_5g27071, FvH4_6g31010, FvH4_6g33990, FvH4_6g37230
